Hexose metabolism in Oryza punctata

Class: Carbohydrate metabolism. Proteins placed by automatic annotation (unreviewed entries).

Member: aldose 1-epimerase (EC 5.1.3.3). Genes: OPUNC02G19440 (A0A0E0K1H4), OPUNC03G18400 (A0A0E0KED5), OPUNC04G12660 (A0A0E0KRE2), OPUNC04G12670 (A0A0E0KRE3), OPUNC10G02250 (A0A0E0M5K8)
  alpha-D-glucose = beta-D-glucose [RHEA:10264]
Member: hexokinase (EC 2.7.1.1); glucokinase (EC 2.7.1.2). Genes: OPUNC01G05620 (A0A0E0JF27), OPUNC01G15340 (A0A0E0JII4), OPUNC01G29130 (A0A0E0JNF0), OPUNC01G42480 (A0A0E0JTG7), OPUNC05G05330 (A0A0E0KZC2), OPUNC05G12470 (A0A0E0L1V1), OPUNC05G20740 (A0A0E0L4T3), OPUNC05G21150 (A0A0E0L4Y3), OPUNC07G06140 (A0A0E0LI80), OPUNC07G11370 (A0A0E0LK16)
  D-glucose + ATP = D-glucose 6-phosphate + ADP + H(+) [RHEA:17825]
  a D-hexose + ATP = a D-hexose 6-phosphate + ADP + H(+) [RHEA:22740]
  D-fructose + ATP = D-fructose 6-phosphate + ADP + H(+) [RHEA:16125]
